Bacterial secretion system - Metabacillus sediminilitoris
KEGG pathway msem03070
Organism: Metabacillus sediminilitoris (Prokaryotes > Bacteria > Bacilli > Metabacillus)
Genes are placed on KEGG's reference pathway by orthology. The organism may not use every step.
Class: Environmental Information Processing > Membrane transport

## Genes
secDF (GMB29_22325): protein translocase subunit SecDF [K12257]
secE (GMB29_00650): preprotein translocase subunit SecE [K03073]
secG (GMB29_23865): preprotein translocase subunit SecG [K03075]
secY (GMB29_00825): preprotein translocase subunit SecY [K03076]
yajC (GMB29_20265): preprotein translocase subunit YajC [K03210]
yidC (GMB29_22245): membrane protein insertase YidC [K03217]
yidC (GMB29_26835): YidC family membrane integrase SpoIIIJ [K03217]
secA (GMB29_24390): preprotein translocase subunit SecA [K03070; EC 7.4.2.8]
ftsY (GMB29_17555): signal recognition particle-docking protein FtsY [K03110]
GMB29_17545: signal recognition particle protein [K03106; EC 3.6.5.4]
tatA (GMB29_01400): twin-arginine translocase TatA/TatE family subunit [K03116]
tatA (GMB29_02985): twin-arginine translocase TatA/TatE family subunit [K03116]
tatA (GMB29_03590): twin-arginine translocase TatA/TatE family subunit [K03116]
tatA (GMB29_03760): twin-arginine translocase TatA/TatE family subunit [K03116]
tatA (GMB29_06140): twin-arginine translocase TatA/TatE family subunit [K03116]
tatA (GMB29_09795): twin-arginine translocase TatA/TatE family subunit [K03116]
tatA (GMB29_10320): twin-arginine translocase TatA/TatE family subunit [K03116]
tatA (GMB29_10805): twin-arginine translocase TatA/TatE family subunit [K03116]
tatA (GMB29_23245): twin-arginine translocase TatA/TatE family subunit [K03116]
tatC (GMB29_01405): twin-arginine translocase subunit TatC [K03118]
tatC (GMB29_02990): twin-arginine translocase subunit TatC [K03118]
tatC (GMB29_03585): twin-arginine translocase subunit TatC [K03118]
tatC (GMB29_03755): twin-arginine translocase subunit TatC [K03118]
tatC (GMB29_06145): twin-arginine translocase subunit TatC [K03118]
tatC (GMB29_09800): twin-arginine translocase subunit TatC [K03118]
GMB29_10330: hypothetical protein [K03118]
tatC (GMB29_10800): twin-arginine translocase subunit TatC [K03118]
